One subsystem of 67829.4 (emmamglass/ProbioticsAndWomensHealth), a genome-scale metabolic model of Citrobacter murliniae: 20 reactions and 15 genes.
The model file names no subsystems; reactions are grouped by the subsystem or pathway that their identifiers have in BiGG, VMH, KEGG or MetaCyc, so a group may be only a fragment of its pathway.
Identifiers like non:NOS3756_01140 are KEGG genes, often of other species, which seem to stand in for this genome's matching genes.

1. glutathione-S-transferase, EC 2.5.1.18
   GSH + 2,3-Epoxyaflatoxin B1 <=> Aflatoxin B1exo-8,9-epoxide-GSH  (cytosol)
   Genes: non:NOS3756_01140 or pfe:PSF113_3071 or mrm:A7982_02346 or sjp:SJA_C1-19860 or cwe:CO701_10950 or hsi:BOX17_13615 or hoh:Hoch_1299 or cwe:CO701_14570 or thk:CCZ27_17720 or cwe:CO701_06410

2. 1,1-Dichloroethylene-Epoxide:Glutathione S-(Chloroepoxyethyl)Transferase [2-(S-Glutathionyl)Acetyl-Chloride-Forming], EC 2.5.1.18
   2,2-Dichlorooxirane + GSH <=> 2-(S-Glutathionyl)acetyl chloride + Cl- + H+  (cytosol)
   Genes: non:NOS3756_01140 or pfe:PSF113_3071 or mrm:A7982_02346 or sjp:SJA_C1-19860 or cwe:CO701_10950 or hsi:BOX17_13615 or hoh:Hoch_1299 or cwe:CO701_14570 or thk:CCZ27_17720 or cwe:CO701_06410

3. Trichloroethene:Glutathione S-(1,2-Dichlorovinyl)Transferase, EC 2.5.1.18
   TCE + GSH <=> DCVG + H+ + Cl-  (cytosol)
   Genes: non:NOS3756_01140 or pfe:PSF113_3071 or mrm:A7982_02346 or sjp:SJA_C1-19860 or cwe:CO701_10950 or hsi:BOX17_13615 or hoh:Hoch_1299 or cwe:CO701_14570 or thk:CCZ27_17720 or cwe:CO701_06410

4. 2-(S-Glutathionyl)Acetyl-Chloride:Glutathione 2-(S-Glutathionyl)Acetyltransferase, EC 2.5.1.18
   GSH + 2-(S-Glutathionyl)acetyl chloride <=> 2-(S-Glutathionyl)acetyl glutathione + H+ + Cl-  (cytosol)
   Genes: non:NOS3756_01140 or pfe:PSF113_3071 or mrm:A7982_02346 or sjp:SJA_C1-19860 or cwe:CO701_10950 or hsi:BOX17_13615 or hoh:Hoch_1299 or cwe:CO701_14570 or thk:CCZ27_17720 or cwe:CO701_06410

5. Chloroacetyl-Chloride:Glutathione S-Chloroacetyltransferase, EC 2.5.1.18
   Chloroacetyl chloride + GSH <=> S-(2-Chloroacetyl)glutathione + H+ + Cl-  (cytosol)
   Genes: non:NOS3756_01140 or pfe:PSF113_3071 or mrm:A7982_02346 or sjp:SJA_C1-19860 or cwe:CO701_10950 or hsi:BOX17_13615 or hoh:Hoch_1299 or cwe:CO701_14570 or thk:CCZ27_17720 or cwe:CO701_06410

6. 1-Nitro-5-Hydroxy-6-Glutathionyl-5,6-Dihydronaphthalene Glutathione-Lyase (Epoxide-Forming), EC 2.5.1.18
   1-Nitronaphthalene-5,6-oxide + GSH <=> 1-Nitro-5-hydroxy-6-glutathionyl-5,6-dihydronaphthalene  (cytosol)
   Genes: non:NOS3756_01140 or pfe:PSF113_3071 or mrm:A7982_02346 or sjp:SJA_C1-19860 or cwe:CO701_10950 or hsi:BOX17_13615 or hoh:Hoch_1299 or cwe:CO701_14570 or thk:CCZ27_17720 or cwe:CO701_06410

7. 1-Nitro-7-Hydroxy-8-Glutathionyl-7,8-Dihydronaphthalene Glutathione-Lyase (Epoxide-Forming), EC 2.5.1.18
   1-Nitronaphthalene-7,8-oxide + GSH <=> 1-Nitro-7-hydroxy-8-glutathionyl-7,8-dihydronaphthalene  (cytosol)
   Genes: non:NOS3756_01140 or pfe:PSF113_3071 or mrm:A7982_02346 or sjp:SJA_C1-19860 or cwe:CO701_10950 or hsi:BOX17_13615 or hoh:Hoch_1299 or cwe:CO701_14570 or thk:CCZ27_17720 or cwe:CO701_06410

8. 2,3-Dihydro-2-S-Glutathionyl-3-Hydroxy Bromobenzene Glutathione-Lyase (Epoxide-Forming), EC 2.5.1.18
   Bromobenzene-2,3-oxide + GSH <=> 2,3-Dihydro-2-S-glutathionyl-3-hydroxy bromobenzene  (cytosol)
   Genes: non:NOS3756_01140 or pfe:PSF113_3071 or mrm:A7982_02346 or sjp:SJA_C1-19860 or cwe:CO701_10950 or hsi:BOX17_13615 or hoh:Hoch_1299 or cwe:CO701_14570 or thk:CCZ27_17720 or cwe:CO701_06410

9. 7,8-dihydro-7-hydroxy-8-S-glutathionyl-benzo[a]pyrene hydrolase, EC 2.5.1.18
   Benzo[a]pyrene-cis-7,8-dihydrodiol + GSH <=> 7,8-Dihydro-7-hydroxy-8-S-glutathionyl-benzo[a]pyrene + H2O  (cytosol)
   Genes: non:NOS3756_01140 or pfe:PSF113_3071 or mrm:A7982_02346 or sjp:SJA_C1-19860 or cwe:CO701_10950 or hsi:BOX17_13615 or hoh:Hoch_1299 or cwe:CO701_14570 or thk:CCZ27_17720 or cwe:CO701_06410

10. (1S)-Hydroxy-(2S)-Glutathionyl-1,2-Dihydronaphthalene Glutathione-Lyase (Epoxide-Forming), EC 2.5.1.18
   (1S,2R)-Naphthalene epoxide + GSH <=> (1S)-Hydroxy-(2S)-glutathionyl-1,2-dihydronaphthalene  (cytosol)
   Genes: non:NOS3756_01140 or pfe:PSF113_3071 or mrm:A7982_02346 or sjp:SJA_C1-19860 or cwe:CO701_10950 or hsi:BOX17_13615 or hoh:Hoch_1299 or cwe:CO701_14570 or thk:CCZ27_17720 or cwe:CO701_06410

11. S-(2,2-Dichloro-1-Hydroxy)Ethyl-Glutathione 2,2-Dichloroacetaldehyde-Lyase (Glutathione-Forming), EC 2.5.1.18
   2,2-Dichloroacetaldehyde + GSH <=> S-(2,2-Dichloro-1-hydroxy)ethyl glutathione  (cytosol)
   Genes: non:NOS3756_01140 or pfe:PSF113_3071 or mrm:A7982_02346 or sjp:SJA_C1-19860 or cwe:CO701_10950 or hsi:BOX17_13615 or hoh:Hoch_1299 or cwe:CO701_14570 or thk:CCZ27_17720 or cwe:CO701_06410

12. 4,5-Dihydro-4-Hydroxy-5-S-Glutathionyl-Benzo[A]Pyrene Glutathione-Lyase (Epoxide-Forming), EC 2.5.1.18
   Benzo[a]pyrene-4,5-oxide + GSH <=> 4,5-Dihydro-4-hydroxy-5-S-glutathionyl-benzo[a]pyrene  (cytosol)
   Genes: non:NOS3756_01140 or pfe:PSF113_3071 or mrm:A7982_02346 or sjp:SJA_C1-19860 or cwe:CO701_10950 or hsi:BOX17_13615 or hoh:Hoch_1299 or cwe:CO701_14570 or thk:CCZ27_17720 or cwe:CO701_06410

13. 2-Bromoacetaldehyde:Glutathione S-(Formylmethyl)Transferase, EC 2.5.1.18
   2-Bromoacetaldehyde + GSH <=> HBr + S-(Formylmethyl)glutathione + H+  (cytosol)
   Genes: non:NOS3756_01140 or pfe:PSF113_3071 or mrm:A7982_02346 or sjp:SJA_C1-19860 or cwe:CO701_10950 or hsi:BOX17_13615 or hoh:Hoch_1299 or cwe:CO701_14570 or thk:CCZ27_17720 or cwe:CO701_06410

14. 1,2-Dibromoethane:Glutathione Ethylenetransferase, EC 2.5.1.18
   1,2-Dibromoethane + GSH <=> Glutathione episulfonium ion + H+ + 2 HBr  (cytosol)
   Genes: non:NOS3756_01140 or pfe:PSF113_3071 or mrm:A7982_02346 or sjp:SJA_C1-19860 or cwe:CO701_10950 or hsi:BOX17_13615 or hoh:Hoch_1299 or cwe:CO701_14570 or thk:CCZ27_17720 or cwe:CO701_06410

15. (1R)-Glutathionyl-(2R)-Hydroxy-1,2-Dihydronaphthalene Glutathione-Lyase (Epoxide-Forming), EC 2.5.1.18
   GSH + (1S,2R)-Naphthalene epoxide <=> (1R)-Glutathionyl-(2R)-hydroxy-1,2-dihydronaphthalene  (cytosol)
   Genes: non:NOS3756_01140 or pfe:PSF113_3071 or mrm:A7982_02346 or sjp:SJA_C1-19860 or cwe:CO701_10950 or hsi:BOX17_13615 or hoh:Hoch_1299 or cwe:CO701_14570 or thk:CCZ27_17720 or cwe:CO701_06410

16. 3,4-Dihydro-3-Hydroxy-4-S-Glutathionyl Bromobenzene Glutathione-Lyase (Epoxide-Forming), EC 2.5.1.18
   Bromobenzene-3,4-oxide + GSH <=> 3,4-Dihydro-3-hydroxy-4-S-glutathionyl bromobenzene  (cytosol)
   Genes: non:NOS3756_01140 or pfe:PSF113_3071 or mrm:A7982_02346 or sjp:SJA_C1-19860 or cwe:CO701_10950 or hsi:BOX17_13615 or hoh:Hoch_1299 or cwe:CO701_14570 or thk:CCZ27_17720 or cwe:CO701_06410

17. 1-Nitro-5-Glutathionyl-6-Hydroxy-5,6-Dihydronaphthalene Glutathione-Lyase (Epoxide-Forming), EC 2.5.1.18
   GSH + 1-Nitronaphthalene-5,6-oxide <=> 1-Nitro-5-glutathionyl-6-hydroxy-5,6-dihydronaphthalene  (cytosol)
   Genes: non:NOS3756_01140 or pfe:PSF113_3071 or mrm:A7982_02346 or sjp:SJA_C1-19860 or cwe:CO701_10950 or hsi:BOX17_13615 or hoh:Hoch_1299 or cwe:CO701_14570 or thk:CCZ27_17720 or cwe:CO701_06410

18. (1R)-Hydroxy-(2R)-Glutathionyl-1,2-Dihydronaphthalene Glutathione-Lyase (Epoxide-Forming), EC 2.5.1.18
   (1R,2S)-Naphthalene epoxide + GSH <=> (1R)-Hydroxy-(2R)-glutathionyl-1,2-dihydronaphthalene  (cytosol)
   Genes: non:NOS3756_01140 or pfe:PSF113_3071 or mrm:A7982_02346 or sjp:SJA_C1-19860 or cwe:CO701_10950 or hsi:BOX17_13615 or hoh:Hoch_1299 or cwe:CO701_14570 or thk:CCZ27_17720 or cwe:CO701_06410

19. 1-Nitro-7-Glutathionyl-8-Hydroxy-7,8-Dihydronaphthalene Glutathione-Lyase (Epoxide-Forming), EC 2.5.1.18
   GSH + 1-Nitronaphthalene-7,8-oxide <=> 1-Nitro-7-glutathionyl-8-hydroxy-7,8-dihydronaphthalene  (cytosol)
   Genes: non:NOS3756_01140 or pfe:PSF113_3071 or mrm:A7982_02346 or sjp:SJA_C1-19860 or cwe:CO701_10950 or hsi:BOX17_13615 or hoh:Hoch_1299 or cwe:CO701_14570 or thk:CCZ27_17720 or cwe:CO701_06410

20. Trichloroethanol:NAD+ oxidoreductase, EC 1.1.1.1
   Chloral hydrate + NADH + H+ <=> Trichloroethanol + H2O + NAD  (cytosol)
   Genes: cwe:CO701_09855 or trb:HB776_05105 or cif:AL515_02150 or hya:HY04AAS1_1631 or reh:H16_B1699

Subsystem: Metabolism of xenobiotics by cytochrome P450